Organism: Kalanchoe fedtschenkoi. Proteins placed by automatic annotation (unreviewed entries).

Sub-pathway: iminoaspartate from L-aspartate (oxidase route)
Step 1 of 1: L-aspartate oxidase (EC 1.4.3.16). Genes: Kaladp0019s0024.v1.1 (A0A7N0T262)
  L-aspartate + O2 = iminosuccinate + H2O2 [RHEA:25876]

Sub-pathway: nicotinate D-ribonucleotide from nicotinate
Step 1 of 1: nicotinate phosphoribosyltransferase (EC 6.3.4.21). Genes: Kaladp0028s0078.v1.1 (A0A7N0TA44), Kaladp0060s0174.v1.1 (A0A7N0UBS4)
  5-phospho-alpha-D-ribose 1-diphosphate + nicotinate + ATP + H2O = nicotinate beta-D-ribonucleotide + ADP + phosphate + diphosphate [RHEA:36163]

Sub-pathway: quinolinate from iminoaspartate
Step 1 of 1: quinolinate synthase (EC 2.5.1.72). Genes: Kaladp0674s0040.v1.1 (A0A7N0VFG7), Kaladp0024s0086.v1.1 (A0A7N0ZS99)
  iminosuccinate + dihydroxyacetone phosphate = quinolinate + phosphate + 2 H2O + H(+) [RHEA:25888]

Sub-pathway: nicotinate D-ribonucleotide from quinolinate
Step 1 of 1: nicotinate-nucleotide diphosphorylase (carboxylating) (EC 2.4.2.19). Genes: Kaladp0039s0536.v1.1 (A0A7N0TL91), Kaladp0442s0011.v1.1 (A0A7N0V9A3)
  nicotinate beta-D-ribonucleotide + CO2 + diphosphate = quinolinate + 5-phospho-alpha-D-ribose 1-diphosphate + 2 H(+) [RHEA:12733]

Sub-pathway: deamido-NAD(+) from nicotinate D-ribonucleotide
Step 1 of 1: nicotinate-nucleotide adenylyltransferase (EC 2.7.7.18); nicotinamide-nucleotide adenylyltransferase (EC 2.7.7.1). Genes: Kaladp0018s0097.v1.1 (A0A7N0T1K1), Kaladp0051s0021.v1.1 (A0A7N0U2U7)
  nicotinate beta-D-ribonucleotide + ATP + H(+) = deamido-NAD(+) + diphosphate [RHEA:22860]
  beta-nicotinamide D-ribonucleotide + ATP + H(+) = diphosphate + NAD(+) [RHEA:21360]

Sub-pathway: NAD(+) from deamido-NAD(+) (L-Gln route)
Step 1 of 1: NAD(+) synthase (glutamine-hydrolyzing) (EC 6.3.5.1). Genes: Kaladp0071s0360.v1.1 (A0A7N0UKB8)
  deamido-NAD(+) + L-glutamine + ATP + H2O = L-glutamate + AMP + diphosphate + NAD(+) + H(+) [RHEA:24384]

Pathway: NAD(+) biosynthesis (cofactor biosynthesis) in Kalanchoe fedtschenkoi.
